Pathway: Novobiocin biosynthesis - Tenacibaculum polynesiense
KEGG pathway tpoy00401
Organism: Tenacibaculum polynesiense (Prokaryotes > Bacteria > Bacteroidota > Tenacibaculum)
Projected from a reference pathway through KEGG orthologs, so not all of it need apply to this organism.
Only part of this genome's gene assignments is listed here.
Class: Metabolism > Biosynthesis of other secondary metabolites

Reactions:
L-Tyrosine <=> 3-(4-Hydroxyphenyl)pyruvate. L-Tyrosine + 2-Oxoglutarate <=> 3-(4-Hydroxyphenyl)pyruvate + L-Glutamate (R00734, EC 2.6.1.1, 2.6.1.9). Catalysed by aspartate aminotransferase: T19A14A_0390; histidinol-phosphate aminotransferase: hisC (T19A14A_2250).
